ccrgem Chondrus 1.3: NAD salvage pathway III (to nicotinamide riboside)
Organism: Chondrus crispus
3 reactions and 7 genes.

1. NAD+ phosphohydrolase
   H2O + NAD+ -> AMP + 2 H+ + β-nicotinamide D-ribonucleotide  (cytosol)
   Genes: CHC_T00000276001_1

2. Nicotinamide ribonucleotide phosphohydrolase
   H2O + β-nicotinamide D-ribonucleotide -> 1-(β-D ribofuranosyl)nicotinamide + phosphate  (cytosol)
   Genes: (CHC_T00000267001_1) or (CHC_T00008300001_1)

3. NADP phosphatase
   NADP+ + H2O -> NAD+ + phosphate  (cytosol)
   Genes: (CHC_T00002031001_1) or (CHC_T00000494001_1) or (CHC_T00001956001_1) or (CHC_T00005741001_1)

Genes: CHC_T00000276001_1, CHC_T00000267001_1, CHC_T00008300001_1, CHC_T00002031001_1, CHC_T00000494001_1, CHC_T00001956001_1, CHC_T00005741001_1